Organism: Halococcus morrhuae DSM 1307
Category: Metabolic
Propagated by homology from PW002092

Summary
NADH dehydrogenase and nitrate reductase can form the anaerobic respiratory chain that can be used for transferring electrons from NADH to nitrate with proton-motive force across cytoplasmic membrane. In E. coli K-12, NDH-I and NDH-II is the two energy conserving NADH dehydrogenases that do not contribute to proton gradient; but both of the enzymes are involved in anaerobic nitrate respiration. NDH-I might be acted as proton pump for translocating 4H+ per NADH oxidised (2e-). In E. coli K-12, there are also two energy conserving (H+/e- = 1) nitrate reductases (nitrate reductase A (NRA) and nitrate reductase Z (NRZ)). Nitrate reductase A can express under the condition of high levels of nitrate in environment; while the expression of nitrate reductase Z doesn't depend on nitrate levels or anaerobiosis. Nitrate and hydrogen atom will be catalyzed to form nitrite and water during nitrate reduction.

Compounds and other labels in the diagram
"a menaquinol"; "a menaquinone"; Hydrogen Ion; NAD; NADH; NAD  H+; Nitrate; Nitrite; Water

Pathway: Nitrate Reduction VIII (PW360408)